Carbohydrate-active enzymes of one genome, by CAZy family (locus or protein name [GenBank protein]).
Glycoside Hydrolases (GH) in 47 proteins; GlycosylTransferases (GT) in 70 proteins; Carbohydrate Esterases (CE) in 7 proteins; Carbohydrate-Binding Modules (CBM) in 5 proteins

GH1 (3): XF12B_14680 (BgL) [BCF06095.1]; XF12B_56480 [BCF10275.1]; XF12B_40530 [BCF08680.1]
GH3 (2): XF12B_55400 [BCF10167.1]; XF12B_80070 [BCF12634.1]
GH5 (1): XF12B_35470 [BCF08174.1]
GH10 (1): XF12B_23790 (XynA) [BCF07006.1]
GH12 (2): XF12B_21210 [BCF06748.1]; XF12B_17660 [BCF06393.1]
GH13 (5): XF12B_71330 [BCF11760.1]; XF12B_09590 [BCF05586.1]; XF12B_71320 [BCF11759.1]; XF12B_71370 [BCF11764.1]; XF12B_09600 [BCF05587.1]
GH15 (1): XF12B_71300 [BCF11757.1]
GH16 (1): XF12B_14670 [BCF06094.1]
GH17 (1): XF12B_57020 (NdvC) [BCF10329.1]
GH17+GT2 (1): XF12B_57000 (NdvB) (fragment) [BCF10327.1]
GH23 (7): XF12B_47770 [BCF09404.1]; XF12B_00380 (fragment) [BCF04665.1]; XF12B_55230 [BCF10150.1]; XF12B_51660 [BCF09793.1]; XF12B_28770 [BCF07504.1]; XF12B_70180 [BCF11645.1]; XF12B_50990 [BCF09726.1]
GH28 (1): XF12B_21430 [BCF06770.1]
GH39 (1): XF12B_25130 [BCF07140.1]
GH50 (1): XF12B_56510 (fragment) [BCF10278.1]
GH77 (1): XF12B_71310 [BCF11758.1]
GH79 (1): XF12B_71710 [BCF11798.1]
GH88 (1): XF12B_19720 [BCF06599.1]
GH102 (1): XF12B_06820 [BCF05309.1]
GH103 (7): XF12B_16110 [BCF06238.1]; XF12B_70500 [BCF11677.1]; XF12B_59710 [BCF10598.1]; XF12B_65400 [BCF11167.1]; XF12B_25890 [BCF07216.1]; XF12B_77230 [BCF12350.1]; XF12B_55700 [BCF10197.1]
GH130 (1): XF12B_50950 [BCF09722.1]
GH176 (1): XF12B_29280 [BCF07555.1]
GHnc (3): XF12B_80850 [BCF12712.1]; XF12B_72280 [BCF11855.1]; XF12B_25080 [BCF07135.1]
GT1 (1): XF12B_28610 [BCF07488.1]
GT2 (12): XF12B_42450 [BCF08872.1]; XF12B_32850 [BCF07912.1]; XF12B_70710 [BCF11698.1]; XF12B_79650 (ExoM) [BCF12592.1]; XF12B_46550 [BCF09282.1]; XF12B_42480 [BCF08875.1]; XF12B_58980 [BCF10525.1]; XF12B_79170 [BCF12544.1]; XF12B_79640 (ExoU) [BCF12591.1]; XF12B_42440 [BCF08871.1]; XF12B_48650 [BCF09492.1]; XF12B_25910 [BCF07218.1]
GT4 (26): XF12B_35410 [BCF08168.1]; XF12B_39210 [BCF08548.1]; XF12B_25120 [BCF07139.1]; XF12B_60400 [BCF10667.1]; XF12B_25150 [BCF07142.1]; XF12B_80380 [BCF12665.1]; XF12B_29260 [BCF07553.1]; XF12B_67590 (fragment) [BCF11386.1]; XF12B_44250 [BCF09052.1]; XF12B_25110 [BCF07138.1]; XF12B_39230 [BCF08550.1]; XF12B_69970 [BCF11624.1]; XF12B_50930 [BCF09720.1]; XF12B_25160 [BCF07143.1]; XF12B_43280 [BCF08955.1]; XF12B_85110 (GtrA) [BCF13138.1]; XF12B_25090 [BCF07136.1]; XF12B_67600 [BCF11387.1]; XF12B_60420 [BCF10669.1]; XF12B_43000 (LpcC) [BCF08927.1]; XF12B_39150 [BCF08542.1]; XF12B_38940 [BCF08521.1]; XF12B_52970 [BCF09924.1]; XF12B_42340 (fragment) [BCF08861.1]; XF12B_42490 [BCF08876.1]; XF12B_39090 (fragment) [BCF08536.1]
GT5 (2): XF12B_68100 (Glga2) [BCF11437.1]; XF12B_29520 (Glga1) (fragment) [BCF07579.1]
GT9 (1): XF12B_43010 (RfaF) (fragment) [BCF08928.1]
GT11 (1): XF12B_42550 [BCF08882.1]
GT19 (1): XF12B_54310 (LpxB) [BCF10058.1]
GT20 (3): XF12B_03280 (OtsA) [BCF04955.1]; XF12B_20500 (fragment) [BCF06677.1]; XF12B_20510 (fragment) [BCF06678.1]
GT23 (1): XF12B_21710 (fragment) [BCF06798.1]
GT26 (1): XF12B_79680 (ExoT) [BCF12595.1]
GT28 (1): XF12B_69620 (MurG) [BCF11589.1]
GT30 (1): XF12B_79050 (KdtA) [BCF12532.1]
GT32 (1): XF12B_05090 [BCF05136.1]
GT35 (1): XF12B_84780 (GlgP) [BCF13105.1]
GT39 (1): XF12B_25510 [BCF07178.1]
GT41 (4): XF12B_58870 [BCF10514.1]; XF12B_58880 [BCF10515.1]; XF12B_46710 [BCF09298.1]; XF12B_58890 [BCF10516.1]
GT51 (5): XF12B_60490 (MrcA) [BCF10676.1]; XF12B_09690 (PbpC) [BCF05596.1]; XF12B_10050 (MtgA) [BCF05632.1]; XF12B_59010 [BCF10528.1]; XF12B_32750 [BCF07902.1]
GT119 (1): XF12B_69630 (FtsW) [BCF11590.1]
GT121 (3): XF12B_43040 [BCF08931.1]; XF12B_60430 [BCF10670.1]; XF12B_67530 [BCF11380.1]
GTnc (2): XF12B_26680 [BCF07295.1]; XF12B_32340 [BCF07861.1]
CE4 (5): XF12B_05810 [BCF05208.1]; XF12B_50530 [BCF09680.1]; XF12B_62280 [BCF10855.1]; XF12B_50540 [BCF09681.1]; XF12B_40680 [BCF08695.1]
CE8 (1): XF12B_21440 [BCF06771.1]
CE11 (1): XF12B_69540 (LpxC) (fragment) [BCF11581.1]
CBM48+GH13 (3): XF12B_71350 (GlgX) [BCF11762.1]; XF12B_71360 (fragment) [BCF11763.1]; XF12B_71340 (GlgB) [BCF11761.1]
CBM50 (1): XF12B_03670 [BCF04994.1]
CBM50+CBM50 (1): XF12B_55510 [BCF10178.1]

This is Bradyrhizobium diazoefficiens XF12.